A KEGG organism pathway
Organism: Paenibacillus dendritiformis (Prokaryotes > Bacteria > Bacilli > Paenibacillus)
The steps and any description are KEGG's general ones. This genome's genes are matched to them by orthology.
Only part of this genome's gene assignments is listed here.

Reaction sequence 1 (genes listed for only part of it)
(1) Nitrate => Nitrite. Reaction R00791 or R00794 or R00796 or R00798.
(2) Nitrite => Ammonia. Ammonia + 2 H2O + 6 Oxidized ferredoxin <=> Nitrite + 6 Reduced ferredoxin + 6 H+ (R00790, EC 1.7.7.1). Catalysed by ferredoxin-nitrite reductase: QJQ58_25235. Alternatively: Ammonia + 3 NAD+ + 2 H2O <=> Nitrite + 3 NADH + 3 H+ (R00787, EC 1.7.1.4). Catalysed by nitrite reductase [NAD(P)H] small subunit: nirD (QJQ58_03180); nitrite reductase [NAD(P)H] large subunit: nirB (QJQ58_03175), QJQ58_19645. Alternatively: Ammonia + 3 NADP+ + 2 H2O <=> Nitrite + 3 NADPH + 3 H+ (R00789, EC 1.7.1.4). Catalysed by nitrite reductase [NAD(P)H] small subunit: nirD; nitrite reductase [NAD(P)H] large subunit: nirB, QJQ58_19645.

Further reactions
  Carbamoyl phosphate => Carbamate. ATP + Carbamate <=> ADP + Carbamoyl phosphate (R01395, EC 2.7.2.2). Catalysed by carbamate kinase: arcC (QJQ58_02545), arcC (QJQ58_10445), arcC (QJQ58_15825).
  Ammonia => L-Glutamine. ATP + L-Glutamate + Ammonia <=> ADP + Orthophosphate + L-Glutamine (R00253, EC 6.3.1.2). Catalysed by glutamine synthetase: glnA (QJQ58_04785), glnA (QJQ58_30160).
  L-Glutamate <=> Ammonia. L-Glutamate + NAD+ + H2O <=> 2-Oxoglutarate + Ammonia + NADH + H+ (R00243, EC 1.4.1.2). Catalysed by glutamate dehydrogenase: QJQ58_04040, QJQ58_20910.
  L-Glutamate <=> Ammonia. L-Glutamate + NADP+ + H2O <=> 2-Oxoglutarate + Ammonia + NADPH + H+ (R00248, EC 1.4.1.13). Catalysed by glutamate synthase (NADPH) large chain: gltB (QJQ58_27090); glutamate synthase (NADPH) small chain: QJQ58_05050.
  L-Glutamine => L-Glutamate. 2 L-Glutamate + NADP+ <=> L-Glutamine + 2-Oxoglutarate + NADPH + H+ (R00114, EC 1.4.1.13). Catalysed by glutamate synthase (NADPH) large chain: gltB; glutamate synthase (NADPH) small chain: QJQ58_05050.
  CO2 => HCO3-. HCO3- + H+ <=> CO2 + H2O (R10092, EC 4.2.1.1). Catalysed by carbonic anhydrase: QJQ58_04685; carbonic anhydrase: QJQ58_04285.
  Hydroxylamine => Ammonia. Ammonia + NAD+ + H2O <=> Hydroxylamine + NADH + H+ (R00143, EC 1.7.99.1). Catalysed by hydroxylamine reductase: hcp (QJQ58_20630).
  2-Nitropropane => Nitrite. Ethylnitronate + Oxygen + Reduced FMN <=> Acetaldehyde + Nitrite + FMN + H2O (R00025, EC 1.13.12.16). Catalysed by nitronate monooxygenase: QJQ58_08120, QJQ58_23415.
  Nitrile => Ammonia. Nitrile + 2 H2O <=> Carboxylate + Ammonia (R00540, EC 3.5.5.1). Catalysed by nitrilase: QJQ58_05630.

The pathway described above: Nitrogen metabolism - Paenibacillus dendritiformis
KEGG pathway pdy00910
Class: Metabolism > Energy metabolism
